Glyoxylate and dicarboxylate metabolism - Burkholderia pseudomallei 1710b
KEGG pathway bpm00630
Organism: Burkholderia pseudomallei 1710b (Prokaryotes > Bacteria > Betaproteobacteria > Burkholderia)
Derived from the reference map by orthology, which does not show that the pathway is active here.
Class: Metabolism > Carbohydrate metabolism

## Glyoxylate cycle (module M00012, complete in this genome)
1. Acetyl-CoA + Oxaloacetate <=> Citrate. Citrate + CoA <=> Acetyl-CoA + H2O + Oxaloacetate (R00351, EC 2.3.3.1, 2.3.3.5). Catalysed by citrate synthase: cisZ (BURPS1710b_1097), gltA (BURPS1710b_A0788); 2-methylcitrate synthase: prpC (BURPS1710b_A1737).
2. Citrate <=> cis-Aconitate. Citrate <=> cis-Aconitate + H2O (R01325, EC 4.2.1.3). Catalysed by aconitate hydratase: acnA (BURPS1710b_A0800).
3. cis-Aconitate <=> Isocitrate. Isocitrate <=> cis-Aconitate + H2O (R01900, EC 4.2.1.3). Catalysed by aconitate hydratase: acnA.
4. Isocitrate => Glyoxylate. Isocitrate <=> Succinate + Glyoxylate (R00479, EC 4.1.3.1). Catalysed by isocitrate/methylisocitrate lyase: aceA (BURPS1710b_2613).
5. Acetyl-CoA + Glyoxylate <=> (S)-Malate. (S)-Malate + CoA <=> Acetyl-CoA + H2O + Glyoxylate (R00472, EC 2.3.3.9). Catalysed by malate synthase: aceB (BURPS1710b_2617).
6. (S)-Malate <=> Oxaloacetate. (S)-Malate + NAD+ <=> Oxaloacetate + NADH + H+ (R00342, EC 1.1.1.37). Catalysed by malate dehydrogenase: mdh (BURPS1710b_A0795).

## Further reactions
* Acetyl-CoA => Acetoacetyl-CoA. 2 Acetyl-CoA <=> CoA + Acetoacetyl-CoA (R00238, EC 2.3.1.9). Catalysed by acetyl-CoA C-acetyltransferase: BURPS1710b_0286, fadA (BURPS1710b_0579), bktB (BURPS1710b_2325), phbA (BURPS1710b_2330).
* Acetoacetyl-CoA => (R)-3-Hydroxybutanoyl-CoA. (R)-3-Hydroxybutanoyl-CoA + NADP+ <=> Acetoacetyl-CoA + NADPH + H+ (R01977, EC 1.1.1.36). Catalysed by acetoacetyl-CoA reductase: phbB-1 (BURPS1710b_2329), phbB-2 (BURPS1710b_A1014).
* 2-Phosphoglycolate => Glycolate. 2-Phosphoglycolate + H2O <=> Glycolate + Orthophosphate (R01334, EC 3.1.3.18). Catalysed by phosphoglycolate phosphatase: BURPS1710b_2916, gph (BURPS1710b_3574).
* Glycolate + Oxygen <=> Glyoxylate + Hydrogen peroxide (R00475, EC 1.1.3.15). Catalysed by glycolate dehydrogenase FAD-linked subunit: glcD (BURPS1710b_3342); glycolate dehydrogenase FAD-binding subunit: glcE (BURPS1710b_3343); glycolate dehydrogenase iron-sulfur subunit: glcF (BURPS1710b_3345).
* Hydrogen peroxide => Oxygen. 2 Hydrogen peroxide <=> Oxygen + 2 H2O (R00009, EC 1.11.1.6). Catalysed by catalase: BURPS1710b_0295, katE (BURPS1710b_A1340), katB (BURPS1710b_A2604).
* Glyoxylate + L-Glutamate => 2-Oxoglutarate + Glycine. Glycine + 2-Oxoglutarate <=> Glyoxylate + L-Glutamate (R00372, EC 2.6.1.-). Catalysed by 2-aminoadipate transaminase: BURPS1710b_1314, BURPS1710b_A0496.
* Glyoxylate => Glycine. L-Alanine + Glyoxylate <=> Pyruvate + Glycine (R00369, EC 2.6.1.-). Catalysed by 2-aminoadipate transaminase: BURPS1710b_1314, BURPS1710b_A0496.
* Glycine => L-Serine. 5,10-Methylenetetrahydrofolate + Glycine + H2O <=> Tetrahydrofolate + L-Serine (R00945, EC 2.1.2.1). Catalysed by glycine hydroxymethyltransferase: glyA (BURPS1710b_3250), glyA (BURPS1710b_A2106).
* Hydroxypyruvate => D-Glycerate. D-Glycerate + NAD+ <=> Hydroxypyruvate + NADH + H+ (R01388, EC 1.1.1.81). Catalysed by glyoxylate/hydroxypyruvate/2-ketogluconate reductase: tkrA (BURPS1710b_2286), BURPS1710b_2926; glyoxylate/hydroxypyruvate reductase: BURPS1710b_0544.
* Hydroxypyruvate => D-Glycerate. D-Glycerate + NADP+ <=> Hydroxypyruvate + NADPH + H+ (R01392, EC 1.1.1.79, 1.1.1.81). Catalysed by glyoxylate/hydroxypyruvate/2-ketogluconate reductase: tkrA, BURPS1710b_2926; glyoxylate/hydroxypyruvate reductase: BURPS1710b_0544.
* Glycine => Ammonia. Glycine + Tetrahydrofolate + NAD+ <=> 5,10-Methylenetetrahydrofolate + Ammonia + CO2 + NADH + H+ (R01221, EC 1.4.1.27). Catalysed by glycine cleavage system P protein (glycine dehydrogenase): gcvP (BURPS1710b_0129); dihydrolipoyl dehydrogenase: lpdA (BURPS1710b_1926), lpdA (BURPS1710b_2743), lpdA (BURPS1710b_A1408); glycine cleavage system T protein (aminomethyltransferase): gcvT (BURPS1710b_0127); glycine cleavage system H protein: gcvH (BURPS1710b_0128).
* Glyoxylate => 2-Hydroxy-3-oxopropanoate. 2 Glyoxylate <=> 2-Hydroxy-3-oxopropanoate + CO2 (R00013, EC 4.1.1.47). Catalysed by tartronate-semialdehyde synthase: gcl (BURPS1710b_2424).
* Oxalate => Formate. Oxalate <=> Formate + CO2 (R00522, EC 4.1.1.2). Catalysed by oxalate decarboxylase: BURPS1710b_A2575.
* Formate <=> CO2. Formate + NAD+ <=> H+ + CO2 + NADH (R00519, EC 1.17.1.9). Catalysed by formate dehydrogenase major subunit: fdsA (BURPS1710b_3012), BURPS1710b_A0730, fdoG (BURPS1710b_A0732); formate dehydrogenase iron-sulfur subunit: fdsB (BURPS1710b_3011), BURPS1710b_A0729; formate dehydrogenase subunit delta: fdsD (BURPS1710b_3013); formate dehydrogenase subunit gamma: fdsG (BURPS1710b_3010), BURPS1710b_A0728.
* Glycolate <=> Glyoxylate. Glycolate + NADP+ <=> Glyoxylate + NADPH + H+ (R00465, EC 1.1.1.79). Catalysed by glyoxylate/hydroxypyruvate/2-ketogluconate reductase: tkrA, BURPS1710b_2926; glyoxylate/hydroxypyruvate reductase: BURPS1710b_0544.
* Glycolate => Glyoxylate. Glycolate + Acceptor <=> Glyoxylate + Reduced acceptor (R00476, EC 1.1.99.14). Catalysed by glycolate dehydrogenase FAD-linked subunit: glcD; glycolate dehydrogenase FAD-binding subunit: glcE; glycolate dehydrogenase iron-sulfur subunit: glcF.
* L-Glutamate => L-Glutamine. ATP + L-Glutamate + Ammonia <=> ADP + Orthophosphate + L-Glutamine (R00253, EC 6.3.1.2). Catalysed by glutamine synthetase: glnA (BURPS1710b_2770), BURPS1710b_2788, glnA (BURPS1710b_A2022).
* Hydroxypyruvate <=> 2-Hydroxy-3-oxopropanoate (R01394, EC 5.3.1.22). Catalysed by hydroxypyruvate isomerase: hyi (BURPS1710b_2425).
* D-Glycerate <=> 2-Hydroxy-3-oxopropanoate. D-Glycerate + NAD+ <=> 2-Hydroxy-3-oxopropanoate + NADH + H+ (R01745, EC 1.1.1.60). Catalysed by 2-hydroxy-3-oxopropionate reductase: BURPS1710b_2426.
* D-Glycerate <=> 2-Hydroxy-3-oxopropanoate. D-Glycerate + NADP+ <=> 2-Hydroxy-3-oxopropanoate + NADPH + H+ (R01747, EC 1.1.1.60). Catalysed by 2-hydroxy-3-oxopropionate reductase: BURPS1710b_2426.
* D-Glycerate => 2-Phospho-D-glycerate. D-Glycerate + ATP <=> 2-Phospho-D-glycerate + ADP (R08572, EC 2.7.1.165). Catalysed by glycerate 2-kinase: glxK (BURPS1710b_2484), glxK (BURPS1710b_A1637).
* Acetate => Acetyl-CoA. ATP + Acetate + CoA <=> AMP + Diphosphate + Acetyl-CoA (R00235, EC 6.2.1.1). Catalysed by acetyl-CoA synthetase: acsA (BURPS1710b_1709), acsA (BURPS1710b_A1939), acsA (BURPS1710b_A2179).
* 4-Hydroxy-2-oxoglutarate <=> Pyruvate + Glyoxylate (R00470, EC 4.1.3.42). Catalysed by 2-dehydro-3-deoxyphosphogluconate aldolase / (4S)-4-hydroxy-2-oxoglutarate aldolase: BURPS1710b_3441.
* N-Formylderivatives => Formate. N-Formyl-L-glutamate + H2O <=> Formate + L-Glutamate (R00525, EC 3.5.1.68). Catalysed by N-formylglutamate deformylase: hutG (BURPS1710b_2790).
* N-Formylderivatives => Formate. 10-Formyltetrahydrofolate + H2O <=> Formate + Tetrahydrofolate (R00944, EC 3.5.1.10). Catalysed by formyltetrahydrofolate deformylase: purU (BURPS1710b_0777), purU (BURPS1710b_A2119).
* N-Formylderivatives => Formate. L-Formylkynurenine + H2O <=> Formate + L-Kynurenine (R01959, EC 3.5.1.9). Catalysed by arylformamidase: BURPS1710b_1055.
* meso-Tartaric acid <=> 2-Hydroxy-3-oxosuccinate. meso-Tartaric acid + NAD+ <=> 2-Hydroxy-3-oxosuccinate + NADH + H+ (R02545, EC 1.1.1.93). Catalysed by tartrate dehydrogenase/decarboxylase / D-malate dehydrogenase: BURPS1710b_A1518.
* (R,R)-Tartaric acid <=> 2-Hydroxy-3-oxosuccinate. (R,R)-Tartaric acid + NAD+ <=> 2-Hydroxy-3-oxosuccinate + NADH + H+ (R06180, EC 1.1.1.93). Catalysed by tartrate dehydrogenase/decarboxylase / D-malate dehydrogenase: BURPS1710b_A1518.

## Modules complete in this genome
* Glyoxylate cycle (M00012)
* Glycine cleavage system (M00621)
